Transport, Outer Membrane Porin in Prochlorococcus marinus str MIT 9313 MIT9313
Subsystem of EMBL GEMs Prochlorococcus marinus str MIT 9313 MIT9313, a genome-scale metabolic model of Prochlorococcus marinus str MIT 9313 MIT9313. It holds 45 reactions and 2 genes.
The model file names no subsystems; reactions are grouped by the subsystem or pathway that their identifiers have in BiGG, VMH, KEGG or MetaCyc, so a group may be only a fragment of its pathway.

- Acetate [extracellular space] <-> Acetate [periplasm]. Acetate transport via diffusion (extracellular to periplasm), encoded by WP_011130293.1.
- 2-Oxoglutarate [extracellular space] <-> 2-Oxoglutarate [periplasm]. Alpha-ketoglutarate transport via diffusion (extracellular to periplasm), no gene assigned.
- Butyrate (n-C4:0) [extracellular space] <-> Butyrate (n-C4:0) [periplasm]. Butyrate transport via diffusion (extracellular to periplasm), encoded by WP_011130293.1.
- Calcium [extracellular space] <-> Calcium [periplasm]. Calcium (Ca+2) transport via diffusion (extracellular to periplasm) (EC 3.6.3.8), encoded by WP_011130293.1.
- Chloride [extracellular space] <-> Chloride [periplasm]. Chloride (Cl-1) transport via diffusion (extracellular to periplasm), encoded by WP_011130293.1.
- CO2 [extracellular space] <-> CO2 [periplasm]. CO2 transport via diffusion (extracellular to periplasm), encoded by WP_011130293.1.
- Co2+ [extracellular space] <-> Co2+ [periplasm]. Cobalt (Co+2) transport via diffusion (extracellular to periplasm), encoded by WP_011130293.1.
- Cu2+ [extracellular space] <-> Cu2+ [periplasm]. Copper (Cu+2) transport via diffusion (extracellular to periplasm), encoded by WP_011130293.1.
- D Arabinose [extracellular space] <-> D Arabinose [periplasm]. D-arabinose transport via diffusion (extracellular to periplasm), encoded by WP_011129915.1.
- Ethanol [extracellular space] <-> Ethanol [periplasm]. Ethanol transport via diffusion (extracellular to periplasm), encoded by WP_011130293.1.
- Fe2+ [extracellular space] <-> Fe2+ [periplasm]. Iron (II) transport via diffusion (extracellular to periplasm), encoded by WP_011130293.1.
- Fe3+ [extracellular space] <-> Fe3+ [periplasm]. Iron (III) transport via diffusion (extracellular to periplasm), encoded by WP_011130293.1.
- Formate [extracellular space] <-> Formate [periplasm]. Formate transport via diffusion (extracellular to periplasm), encoded by WP_011130293.1.
- D-Glucose 1-phosphate [extracellular space] <-> D-Glucose 1-phosphate [periplasm]. D-glucose 1-phosphate transport via diffusion, no gene assigned.
- Alpha-D-Galactose 1-phosphate [extracellular space] <-> Alpha-D-Galactose 1-phosphate [periplasm]. D-galactose 1-phosphate transport via diffusion (extracellular to periplasm), no gene assigned.
- D-Galacturonate [extracellular space] <-> D-Galacturonate [periplasm]. D-galacturonate transport via diffusion (extracellular to periplasm), encoded by WP_011130293.1.
- D-Glucose [extracellular space] <-> D-Glucose [periplasm]. Glucose transport via diffusion (extracellular to periplasm), no gene assigned.
- D-Glucuronate [extracellular space] <-> D-Glucuronate [periplasm]. D-glucuronat transport via diffusion (extracellular to periplasm), encoded by WP_011130293.1.
- L-Glutamate [extracellular space] <-> L-Glutamate [periplasm]. L-glutamate transport via diffusion (extracellular to periplasm), no gene assigned.
- Glycine betaine [extracellular space] <-> Glycine betaine [periplasm]. Glycine betaine transport via diffusion (extracellular to periplasm), no gene assigned.
- Glycerol [extracellular space] <-> Glycerol [periplasm]. Glycerol transport via diffusion (extracellular to periplasm), encoded by WP_011130293.1.
- H2O [extracellular space] <-> H2O [periplasm]. H2O transport via diffusion (extracellular to periplasm), encoded by WP_011130293.1 (can also be spontaneous).
- H2 [extracellular space] <-> H2 [periplasm]. Hydrogen transport via diffusion (extracellular to periplasm), encoded by WP_011130293.1.
- L-Histidine [extracellular space] <-> L-Histidine [periplasm]. L-histidine transport via diffusion (extracellular to periplasm), no gene assigned.
- H+ [extracellular space] <-> H+ [periplasm]. Proton transport via diffusion (extracellular to periplasm), encoded by WP_011130293.1.
- Hypoxanthine [extracellular space] <-> Hypoxanthine [periplasm]. Hypoxanthine transport via diffusion (extracellular to periplasm), encoded by WP_011130293.1.
- L-Isoleucine [extracellular space] <-> L-Isoleucine [periplasm]. L-isoleucine transport via diffusion (extracellular to periplasm), encoded by WP_011130293.1.
- Potassium [extracellular space] <-> Potassium [periplasm]. Potassium transport via diffusion (extracellular to periplasm), encoded by WP_011130293.1.
- L-Leucine [extracellular space] <-> L-Leucine [periplasm]. L-leucine transport via diffusion (extracellular to periplasm), encoded by WP_011130293.1.
- L-Lysine [extracellular space] <-> L-Lysine [periplasm]. L-lysine transport via diffusion (extracellular to periplasm), encoded by WP_011130293.1.
- Methanol [extracellular space] <-> Methanol [periplasm]. Methanol transport via diffusion (extracellular to periplasm), encoded by WP_011130293.1.
- Magnesium [extracellular space] <-> Magnesium [periplasm]. Magnesium (Mg+2) transport via diffusion (extracellular to periplasm), encoded by WP_011130293.1.
- Mn2+ [extracellular space] <-> Mn2+ [periplasm]. Manganese (Mn+2) transport via diffusion (extracellular to periplasm), encoded by WP_011130293.1.
- Sodium [extracellular space] <-> Sodium [periplasm]. Sodium transport via diffusion (extracellular to periplasm), encoded by WP_011130293.1.
- Ammonium [extracellular space] <-> Ammonium [periplasm]. Ammonia transport via diffusion (extracellular to periplasm), encoded by WP_011130293.1 (can also be spontaneous).
- Nickel [extracellular space] <-> Nickel [periplasm]. Nickel transport via diffusion (extracellular to periplasm), encoded by WP_011130293.1.
- Nitrite [extracellular space] <-> Nitrite [periplasm]. Nitrite transport via diffusion (extracellular to periplasm), encoded by WP_011130293.1.
- Nitrate [extracellular space] <-> Nitrate [periplasm]. Nitrate transport via diffusion (extracellular to periplasm), encoded by WP_011130293.1.
- Phosphate [extracellular space] <-> Phosphate [periplasm]. Phosphate transport via diffusion (extracellular to periplasm), encoded by WP_011130293.1.
- Propionate (n-C3:0) [extracellular space] <-> Propionate (n-C3:0) [periplasm]. Propionate transport via diffusion, encoded by WP_011130293.1.
- L-Prolinylglycine [extracellular space] <-> L-Prolinylglycine [periplasm]. L-Prolinylglycine transport via diffusion (extracellular to periplasm), no gene assigned.
- Pyruvate [extracellular space] <-> Pyruvate [periplasm]. Pyruvate transport via diffusion (extracellular to periplasm), encoded by WP_011130293.1.
- Raffinose [extracellular space] <-> Raffinose [periplasm]. Raffinose transport transport via diffusion extracellular to periplasm, encoded by WP_011129915.1.
- Sulfate [extracellular space] <-> Sulfate [periplasm]. Sulfate transport via diffusion (extracellular to periplasm), encoded by WP_011130293.1.
- L-Valine [extracellular space] <-> L-Valine [periplasm]. L-valine transport via diffusion (extracellular to periplasm), encoded by WP_011130293.1.